Pathway: Glyoxylate and dicarboxylate metabolism - Equus asinus (ass)
KEGG pathway eai00630
Organism: Equus asinus (ass) (Eukaryotes > Animals > Mammals > Perissodactyla)
The steps and any description are KEGG's general ones. This genome's genes are matched to them by orthology.
Class: Metabolism > Carbohydrate metabolism

[Propanoyl-CoA metabolism, propanoyl-CoA => succinyl-CoA (module M00741, complete in this genome)]
(1) Propanoyl-CoA => (S)-Methylmalonyl-CoA. ATP + Propanoyl-CoA + HCO3- <=> ADP + Orthophosphate + (S)-Methylmalonyl-CoA (R01859, EC 6.4.1.3). Catalysed by propionyl-CoA carboxylase alpha subunit: PCCA (106829921); propionyl-CoA carboxylase beta subunit: PCCB (106823176).
(2) (S)-Methylmalonyl-CoA => (R)-Methylmalonyl-CoA. (R)-Methylmalonyl-CoA <=> (S)-Methylmalonyl-CoA (R02765, EC 5.1.99.1). Catalysed by methylmalonyl-CoA/ethylmalonyl-CoA epimerase: MCEE (106834047).
(3) (R)-Methylmalonyl-CoA <=> Succinyl-CoA (R00833, EC 5.4.99.2). Catalysed by methylmalonyl-CoA mutase: MMUT (106827037).

[Photorespiration (module M00532, partly present)]
(1) D-Ribulose 1,5-bisphosphate => 2-Phosphoglycolate + 3-Phospho-D-glycerate. Reaction R03140. No gene is listed for this step.
(2) 2-Phosphoglycolate => Glycolate. 2-Phosphoglycolate + H2O <=> Glycolate + Orthophosphate (R01334, EC 3.1.3.18). Catalysed by phosphoglycolate phosphatase: PGP (106836277).
(3) Glycolate + Oxygen <=> Glyoxylate + Hydrogen peroxide (R00475, EC 1.1.3.15). Catalysed by (S)-2-hydroxy-acid oxidase: HAO1 (106823208), HAO2 (106832921).
(4) Hydrogen peroxide => Oxygen. 2 Hydrogen peroxide <=> Oxygen + 2 H2O (R00009, EC 1.11.1.6). Catalysed by catalase: CAT (106837498).
(5) From the product of step 3: Glyoxylate + L-Glutamate => 2-Oxoglutarate + Glycine. Glycine + 2-Oxoglutarate <=> Glyoxylate + L-Glutamate (R00372, EC 2.6.1.44). Catalysed by alanine-glyoxylate transaminase / (R)-3-amino-2-methylpropionate-pyruvate transaminase: AGXT2 (106824782); alanine-glyoxylate transaminase / serine-glyoxylate transaminase / serine-pyruvate transaminase: AGXT (106832216).
- Alternative to step 5: Glyoxylate => Glycine. L-Alanine + Glyoxylate <=> Pyruvate + Glycine (R00369, EC 2.6.1.44). Catalysed by alanine-glyoxylate transaminase / (R)-3-amino-2-methylpropionate-pyruvate transaminase: AGXT2; alanine-glyoxylate transaminase / serine-glyoxylate transaminase / serine-pyruvate transaminase: AGXT.
(6) Glycine => L-Serine. 5,10-Methylenetetrahydrofolate + Glycine + H2O <=> Tetrahydrofolate + L-Serine (R00945, EC 2.1.2.1). Catalysed by glycine hydroxymethyltransferase: SHMT2 (106832993), SHMT1 (106837925).
(7) L-Serine + Glyoxylate <=> Hydroxypyruvate + Glycine (R00588, EC 2.6.1.45). Catalysed by alanine-glyoxylate transaminase / serine-glyoxylate transaminase / serine-pyruvate transaminase: AGXT.
(8) Hydroxypyruvate => D-Glycerate. D-Glycerate + NAD+ <=> Hydroxypyruvate + NADH + H+ (R01388, EC 1.1.1.81). Catalysed by glyoxylate/hydroxypyruvate reductase: GRHPR (106843901). Alternatively: D-Glycerate + NADP+ <=> Hydroxypyruvate + NADPH + H+ (R01392, EC 1.1.1.79, 1.1.1.81). Catalysed by glyoxylate/hydroxypyruvate reductase: GRHPR.
(9) D-Glycerate => 3-Phospho-D-glycerate. Reaction R01514. No gene is listed for this step.
(10) From the product of step 7: Glycine => Ammonia. Glycine + Tetrahydrofolate + NAD+ <=> 5,10-Methylenetetrahydrofolate + Ammonia + CO2 + NADH + H+ (R01221, EC 1.4.1.27). Catalysed by glycine cleavage system P protein (glycine dehydrogenase): GLDC (106837524); dihydrolipoyl dehydrogenase: DLD (106825194); glycine cleavage system T protein (aminomethyltransferase): AMT (106830686); glycine cleavage system H protein: GCSH (106828595).

[Glyoxylate cycle (module M00012, partly present)]
(1) Acetyl-CoA + Oxaloacetate <=> Citrate. Citrate + CoA <=> Acetyl-CoA + H2O + Oxaloacetate (R00351, EC 2.3.3.1). Catalysed by citrate synthase: CS (106832956).
(2) Citrate <=> cis-Aconitate. Citrate <=> cis-Aconitate + H2O (R01325, EC 4.2.1.3). Catalysed by aconitate hydratase: ACO1 (106841475), ACO2 (106845929).
(3) cis-Aconitate <=> Isocitrate. Isocitrate <=> cis-Aconitate + H2O (R01900, EC 4.2.1.3). Catalysed by aconitate hydratase: ACO1, ACO2.
(4) Isocitrate => Glyoxylate. Reaction R00479. No gene is listed for this step.
(5) Acetyl-CoA + Glyoxylate => (S)-Malate. Reaction R00472 or R00473 then R10612. No gene is listed for this step.
(6) (S)-Malate <=> Oxaloacetate. (S)-Malate + NAD+ <=> Oxaloacetate + NADH + H+ (R00342, EC 1.1.1.37). Catalysed by malate dehydrogenase: MDH1 (106828371); malate dehydrogenase: MDH2 (106839275).

[Further reactions]
- Acetyl-CoA => Acetoacetyl-CoA. 2 Acetyl-CoA <=> CoA + Acetoacetyl-CoA (R00238, EC 2.3.1.9). Catalysed by acetyl-CoA C-acetyltransferase: ACAT2 (106842039), ACAT1 (106843655).
- (2S)-Ethylmalonyl-CoA <=> (2R)-Ethylmalonyl-CoA (R09979, EC 5.1.99.1). Catalysed by methylmalonyl-CoA/ethylmalonyl-CoA epimerase: MCEE.
- Glycolate <=> Glyoxylate. Glycolate + NADP+ <=> Glyoxylate + NADPH + H+ (R00465, EC 1.1.1.79). Catalysed by glyoxylate/hydroxypyruvate reductase: GRHPR.
- L-Glutamate => L-Glutamine. ATP + L-Glutamate + Ammonia <=> ADP + Orthophosphate + L-Glutamine (R00253, EC 6.3.1.2). Catalysed by glutamine synthetase: GLUL (106833909), 106845663.
- Hydroxypyruvate <=> 2-Hydroxy-3-oxopropanoate (R01394, EC 5.3.1.22). Catalysed by hydroxypyruvate isomerase: HYI (106847906).
- D-Glycerate => 2-Phospho-D-glycerate. D-Glycerate + ATP <=> 2-Phospho-D-glycerate + ADP (R08572, EC 2.7.1.165). Catalysed by glycerate 2-kinase: GLYCTK (106821752).
- Acetate => Acetyl-CoA. ATP + Acetate + CoA <=> AMP + Diphosphate + Acetyl-CoA (R00235, EC 6.2.1.1). Catalysed by acetyl-CoA synthetase: ACSS2 (106837266), ACSS1 (106841782).
- 4-Hydroxy-2-oxoglutarate <=> Pyruvate + Glyoxylate (R00470, EC 4.1.3.16). Catalysed by 4-hydroxy-2-oxoglutarate aldolase: HOGA1 (106844960).
- N-Formylderivatives => Formate. L-Formylkynurenine + H2O <=> Formate + L-Kynurenine (R01959, EC 3.5.1.9). Catalysed by arylformamidase: AFMID (106845235).

[Modules complete in this genome]
- Propanoyl-CoA metabolism, propanoyl-CoA => succinyl-CoA (M00741)
- Glycine cleavage system (M00621)
